MapMan bin: RNA biosynthesis > RNA polymerase II-dependent transcription > transcription co-activation > TAF module shared with SAGA/TFIId complexes > component TAF9
Species: Digitaria exilis
Database: MapMan bin assignment (PLAZA 5.0)
Identifier: 15.3.4.1.3
Parent bin: RNA biosynthesis > RNA polymerase II-dependent transcription > transcription co-activation > TAF module shared with SAGA/TFIId complexes

Genes assigned to this bin (2):
- Dexi9A01G0032880
- Dexi9B01G0031660
